Organism: Corynebacterium phoceense. Proteins placed by automatic annotation (unreviewed entries).

Sub-pathway: UDP from UMP (UMPK route)
Step 1 of 1: UMP kinase (EC 2.7.4.22). Genes: pyrH (EJK80_00330, A0A540RA01)
  UMP + ATP = UDP + ADP [RHEA:24400]

Sub-pathway: CTP from UDP
Step 2 of 2: CTP synthase (glutamine hydrolyzing) (EC 6.3.4.2). Genes: pyrG (EJK80_06730, A0A540R6Y9)
  UTP + L-glutamine + ATP + H2O = CTP + L-glutamate + ADP + phosphate + 2 H(+) [RHEA:26426]
  L-glutamine + H2O = L-glutamate + NH4(+) [RHEA:15889]
  UTP + NH4(+) + ATP = CTP + ADP + phosphate + 2 H(+) [RHEA:16597]

Pathway: CTP biosynthesis via de novo pathway (pyrimidine metabolism) in Corynebacterium phoceense.
